Urate degradation in Rhodococcus wratislaviensis

Class: Purine metabolism. Proteins placed by automatic annotation (unreviewed entries).

Sub-pathway: (S)-allantoin from urate
Step 1 of 3: factor independent urate hydroxylase (EC 1.7.3.3). Genes: Rhow_005076 (A0A402CCV0), Rhow_000342 (A0A402CMF1)
  urate + O2 + H2O = 5-hydroxyisourate + H2O2 [RHEA:21368]
